Organism: Triticum aestivum
Source: MapMan bin assignment (PLAZA 5.0)

Genes assigned to this bin (2):
- LOC123068672 (uncharacterized LOC123068672)
- LOC123077187 (uncharacterized LOC123077187)

MapMan bin: RNA processing > RNA 3'-end processing > snRNA maturation > DSP snRNA processing complex > component DSP1
Identifier: 16.3.2.1.1
Parent bin: RNA processing > RNA 3'-end processing > snRNA maturation > DSP snRNA processing complex
